Pathway: Starch and sucrose metabolism - Chryseobacterium camelliae
KEGG pathway ccab00500
Organism: Chryseobacterium camelliae (Prokaryotes > Bacteria > Bacteroidota > Chryseobacterium)
Projected from a reference pathway through KEGG orthologs, so not all of it need apply to this organism.
Class: Metabolism > Carbohydrate metabolism

## Glycogen biosynthesis, glucose-1P => glycogen/starch (module M00854, complete in this genome)
(1) D-Glucose 1-phosphate => UDP-glucose. Reaction R00289. No gene is listed for this step.
(2) UDP-glucose => Amylose. Reaction R00292. No gene is listed for this step.
(3) From the substrate of step 1: D-Glucose 1-phosphate => ADP-glucose. ATP + D-Glucose 1-phosphate <=> Diphosphate + ADP-glucose (R00948, EC 2.7.7.27). Catalysed by glucose-1-phosphate adenylyltransferase: PFY12_00995.
(4) ADP-glucose => Amylose. ADP-glucose + Amylose <=> ADP + Amylose (R02421, EC 2.4.1.21). Catalysed by starch synthase: PFY12_13105, PFY12_00990.
(5) Amylose <=> Starch (R02110, EC 2.4.1.18). Catalysed by 1,4-alpha-glucan branching enzyme: glgB (PFY12_00985).

## Glycogen degradation, glycogen => glucose-6P (module M00855, partly present)
(1) Starch => D-Glucose 1-phosphate. Starch + Orthophosphate <=> Amylose + D-Glucose 1-phosphate (R02111, EC 2.4.1.1). Catalysed by glycogen phosphorylase: glgP (PFY12_13030); 4-alpha-glucanotransferase: PFY12_11585.
(2) D-Glucose 1-phosphate <=> D-Glucose 6-phosphate (R08639, EC 5.4.2.2). Catalysed by phosphoglucomutase: PFY12_02470.

## Further reactions
D-Glucose => D-Glucose 6-phosphate. ATP + D-Glucose <=> ADP + D-Glucose 6-phosphate (R00299, EC 2.7.1.2). Catalysed by glucokinase: PFY12_14915; glucokinase: PFY12_09015.
D-Glucose 6-phosphate <=> D-Fructose 6-phosphate (R00771, EC 5.3.1.9). Catalysed by glucose-6-phosphate isomerase: pgi (PFY12_08525).
Cellobiose => D-Glucose. Cellobiose + H2O <=> 2 D-Glucose (R00306, EC 3.2.1.21). Catalysed by beta-glucosidase: bglX (PFY12_01295), bglX (PFY12_03560), PFY12_04075, PFY12_03865.
Cellulose => Cellodextrin. Cellulose + H2O <=> Cellulose + Cellodextrin (R11307, EC 3.2.1.4). Catalysed by endoglucanase: PFY12_03485.
Cellodextrin => Cellobiose + D-Glucose. Cellodextrin + (n-2) H2O <=> (n-2) D-Glucose + Cellobiose (R02887, EC 3.2.1.21). Catalysed by beta-glucosidase: bglX, PFY12_04075, PFY12_03865.
Cellodextrin <=> Cellobiose (R11308, EC 3.2.1.4). Catalysed by endoglucanase: PFY12_03485.
Starch => D-Glucose. Starch + H2O <=> D-Glucose + Starch (R01790, EC 3.2.1.3). Catalysed by glucan 1,4-alpha-glucosidase: PFY12_00695.
Starch <=> Dextrin + Maltose (R02112, EC 3.2.1.1). Catalysed by alpha-amylase: PFY12_06870, PFY12_04730.
Maltose => D-Glucose + Amylose. Amylose + n D-Glucose <=> n Maltose (R05196, EC 2.4.1.25). Catalysed by 4-alpha-glucanotransferase: PFY12_11585.
Dextrin => D-Glucose. Dextrin + H2O <=> D-Glucose + Dextrin (R01791, EC 3.2.1.3). Catalysed by glucan 1,4-alpha-glucosidase: PFY12_00695.
Maltodextrin => Maltose. Maltodextrin + H2O <=> Maltose (R11262, EC 3.2.1.1). Catalysed by alpha-amylase: PFY12_06870, PFY12_04730.
beta-D-Glucoside => D-Glucose. beta-D-Glucoside + H2O <=> D-Glucose + ROH (R03527, EC 3.2.1.21). Catalysed by beta-glucosidase: bglX, PFY12_04075, PFY12_03865.

## Modules complete in this genome
Glycogen biosynthesis, glucose-1P => glycogen/starch (M00854)
